Organism: Algimonas arctica. Proteins placed by automatic annotation (unreviewed entries).

Member: lipid IVA 3-deoxy-D-manno-octulosonic acid transferase (EC 2.4.99.12). Genes: GCM10009069_14890 (A0A8J3CPT2)
  lipid IVA (E. coli) + CMP-3-deoxy-beta-D-manno-octulosonate = alpha-Kdo-(2->6)-lipid IVA (E. coli) + CMP + H(+) [RHEA:28066]

Pathway: LPS core biosynthesis (bacterial outer membrane biogenesis) in Algimonas arctica.
